Organism: Nicotiana tabacum
Source: PlantRegMap (part 2 of 2)

Genes with the motif in their promoter, continued:
LOC107781875, LOC107821028, LOC107815026, LOC107774986, LOC107806403, LOC107807731, LOC107819669, LOC107760278, LOC107812073, LOC107803830, LOC107830157, LOC107830652, LOC107795356, LOC107774647, LOC107827203, LOC107786564, LOC107803605, LOC107831473, LOC107776656, LOC107769730, LOC107822660, LOC107818721, LOC107766413, LOC107830332, LOC107818771,
LOC107777145, LOC107776297, LOC107823065, LOC107763405, LOC107760369, LOC107801816, LOC107817995, LOC107760953, LOC107795997, LOC107832742, LOC107784557, LOC107798641, LOC107775035, LOC107805716, LOC107804717, LOC107783547, LOC107759356, LOC107827453, LOC107762387, LOC107789540, LOC107787327, LOC107799397, LOC107765393, LOC107804428, LOC107822509,
LOC107791363, LOC107805594, LOC107812458, LOC107816811, LOC107763312, LOC107772459, LOC107762877, LOC107759754, LOC107804747, LOC107819077, LOC107814645, LOC107792512, LOC107807903, LOC107818623, LOC107768451, LOC107797714, LOC107779748, LOC107819906, LOC107826267, LOC107823750, LOC107795511, LOC107804859, LOC107787556, LOC107760414, LOC107762482,
LOC107832796, LOC107784152, LOC107798500, LOC107809987, LOC107829911, LOC107774669, LOC107792945, LOC107789097, LOC107765896, LOC107777446, LOC107767903, LOC107804349, LOC107809294, LOC107778554, LOC107771236, LOC107814488, LOC107822162, LOC107817793, LOC107812317, LOC107771106, LOC107777774, LOC107762657, LOC107767742, LOC107786069, LOC107774569,
LOC107806261, LOC107782945, LOC107825116, LOC107786035, LOC107791384, LOC107795855, LOC107761229, LOC107794263, LOC107785125, LOC107816284, LOC107804824, LOC107767583, LOC107769219, LOC107804653, LOC107822090, LOC107777068, LOC107794483, LOC107811005, LOC107801109, LOC107774729, LOC107761827, LOC107812757, LOC107826897, LOC107773913, LOC107762066,
LOC107776901, LOC107822906, LOC107814862, LOC107796408, LOC107795053, LOC107769973, LOC107810463, LOC107760209, LOC107802077, LOC107773547, LOC107821754, LOC107773950, LOC107772086, LOC107817551, LOC107799964, LOC107812206, LOC107781750, LOC107784254, LOC107781787, LOC107822001, LOC107807966, LOC107827835, LOC107797708, LOC107776050, LOC107794065,
LOC107826016, LOC107776219, LOC107830255, LOC107787535, LOC107770469, LOC107813794, LOC107813855, LOC107769922, LOC107807877, LOC107813501, LOC107804332, LOC107812900, LOC107815157, LOC107823127, LOC107788971, LOC107797259, LOC107804845, LOC107789252, LOC107769967, LOC107760977, LOC107809020, LOC107827504, LOC107776436, LOC107761468, LOC107830834,
LOC107796790, LOC107779696, LOC107796751, LOC107828766, LOC107761599, LOC107813452, LOC107828193, LOC107831064, LOC107829193, LOC107766504, LOC107811333, LOC107785914, TRNAP-AGG, LOC107813713, LOC107832432, LOC107763581, LOC107804084, LOC107815826, LOC107761279, LOC107802586, LOC107767940, LOC107790750, LOC107774206, LOC107804519, LOC107759504,
LOC107789567, LOC107780626, LOC107818063, LOC107791564, LOC107810848, LOC107816175, LOC107782605, LOC107777691, LOC107817596, LOC107806902, LOC107818442, LOC107826202, LOC107813217, LOC107794220, LOC107831521, LOC107828845, LOC107770946, LOC107764793, LOC107773674, LOC107768813, LOC107760987, LOC107788840, LOC107759742, LOC107781438, LOC107826319,
LOC107806965, LOC107766166, LOC107782028, LOC107825314, LOC107820471, LOC107807295, LOC107789623, LOC107802854, LOC107811410, LOC107776023, LOC107813342, LOC107790359, LOC107828855, LOC107802452, LOC107767121, TRNAK-CUU, LOC107810994, LOC107778471, LOC107819479, LOC107772121, LOC107761577, LOC107813898, LOC107779749, LOC107817208, LOC107828635,
LOC107786187, LOC107774010, LOC107809838, LOC107760481, LOC107764553, LOC107773923, LOC107779157, LOC107803648, LOC107768347, LOC107761207, LOC107811656, LOC107798408, LOC107831619, LOC107810989, LOC107786700, LOC107785541, LOC107784268, LOC107772984, LOC107799006, LOC107804898, LOC107792968, LOC107804513, LOC107789257, LOC107773770, LOC107802346,
LOC107777420, LOC107827520, LOC107794101, LOC107813689, LOC107790129, LOC107763011, LOC107807270, LOC107768167, LOC107832069, LOC107781994, LOC107821359, LOC107774769, LOC107770337, LOC107800242, LOC107817604, LOC107819268, LOC107801098, LOC107813709, LOC107811164, LOC107815584, LOC107828548, LOC107808133, LOC107806263, LOC107799693, LOC107778684,
LOC107768602, LOC107765212, LOC107811990, LOC107803291, LOC107784553, LOC107827870, LOC107813955, LOC107805584, LOC107766555, LOC107795857, LOC107766937, LOC107806042, LOC107781824, LOC107809523, LOC107828006, LOC107766138, LOC107776601, LOC107801006, TRNAY-GUA, LOC107789912, LOC107771533, LOC107804979, LOC107794307, LOC107826743, LOC107774567,
LOC107779047, LOC107816634, LOC107807915, LOC107782486, LOC107772102, LOC107782560, LOC107778244, LOC107832133, LOC107823906, LOC107831167, LOC107762845, LOC107759569, LOC107807415, LOC107771510, LOC107796237, LOC107761282, LOC107824867, LOC107817545, LOC107812752, LOC107765042, LOC107774244, LOC107798725, LOC107819375, LOC107765593, LOC107802924,
LOC107788585, LOC107797488, LOC107761759, LOC107765545, LOC107804216, LOC107767849, LOC107807305, LOC107805765, LOC107787430, LOC107767110, LOC107775153, LOC107779660, LOC107792323, LOC107816393, LOC107828225, LOC107774990, LOC107829671, LOC107759290, LOC107775873, LOC107785890, LOC107764281, LOC107801529, LOC107782316, LOC107793643, LOC107783659,
LOC107798330, LOC107815982, LOC107792106, LOC107831153, LOC107781908, LOC107799350, LOC107797162, LOC107801011, LOC107772033, LOC107778511, LOC107788480, LOC107791493, LOC107830836, LOC107808655, LOC107807550, LOC107814243, LOC107798808, LOC107792969, LOC107777434, LOC107780949, LOC107772521, LOC107820288, LOC107789901, LOC107795976, LOC107824714,
LOC107823973, LOC107785255, LOC107777628, LOC107799227, LOC107766963, LOC107818536, LOC107801163, LOC107782092, LOC107810736, LOC107805753, LOC107823313, LOC107789254, LOC107765830, LOC107809134, LOC107784225, LOC107798778, LOC107820410, LOC107817037, LOC107760512, orf102a, LOC107812228, LOC107776426, LOC107817156, LOC107802960, LOC107815685,
LOC107806226, LOC107776722, LOC107802091, TRNAT-UGU, LOC107783839, LOC107801938, LOC107830704, LOC107831026, LOC107808260, LOC107796061, LOC107779531, LOC107784404, LOC107782408, LOC107827745, LOC107807603, LOC107828412, LOC107772271, LOC107770071, LOC107813958, LOC107822205, LOC107784080, LOC107814734, LOC107776539, LOC107786028, TRNAQ-UUG,
LOC107789441, LOC107825232, LOC107777500, LOC107792648, LOC107766884, LOC107760004, LOC107831826, LOC107819976, LOC107766405, LOC107778818, LOC107772609, LOC107810317, LOC107795079, LOC107784912, TRNAG-UCC, LOC107816530, LOC107828958, LOC107762722, LOC107776430, LOC107762233, LOC107766448, LOC107815311, LOC107827693, LOC107829817, LOC107824384,
LOC107800741, LOC107788890, LOC107818078, LOC107767957, LOC107813337, LOC107778484, LOC107812724, LOC107823355, LOC107777704, LOC107794512, LOC107773157, LOC107759336, LOC107798877, TRNAD-GUC, LOC107794990, LOC107819465, LOC107802650, LOC107776460, LOC107824225, LOC107792203, LOC107761499, LOC107775822, LOC107831916, LOC107768977, LOC107778305,
LOC107802433, LOC107784703, LOC107784093, LOC107828417, LOC107821174, LOC107793794, LOC107787938, LOC107812797, LOC107791752, LOC107798094, LOC107768434, LOC107802561, LOC107813151, LOC107793370, LOC107777958, LOC107781498, LOC107809337, LOC107794250, LOC107778883, LOC107792387, LOC107820906, LOC107784122, LOC107789400, LOC107815331, LOC107770918,
LOC107776915, LOC107768807, LOC107771803, LOC107807266, LOC107774848, LOC107789317, LOC107829798, LOC107782285, LOC107800153, TRNAK-UUU, LOC107820213, LOC107779494, LOC107814694, LOC107770914, LOC107784593, LOC107778868, LOC107785182, LOC107825986, LOC107764685, LOC107770986, LOC107815839, LOC107759441, LOC107827816, LOC107821686, LOC107816011,
LOC107783372, LOC107794798, LOC107799593, LOC107826368, LOC107801282, LOC107815086, LOC107771778, LOC107794465, LOC107831583, LOC107791784, LOC107794564, LOC107782181, LOC107798589, LOC107810182, LOC107786243, LOC107820486, LOC107776343, LOC107774966, LOC107794644, LOC107764996, LOC107780619, LOC107820232, LOC107775985, LOC107832729, LOC107831252,
LOC107830248, LOC107821336, LOC107811652, LOC107828212, LOC107817438, LOC107792506, LOC107796714, LOC107791880, trnF(gaa), LOC107766358, LOC107771829, LOC107769902, LOC107792690, LOC107831416, LOC107829906, LOC107804281, LOC107770623, LOC107791537, LOC107775948, LOC107788580, LOC107804766, TRNAN-GUU, LOC107781317, LOC107809482, LOC107808208,
LOC107799670, LOC107820574, LOC107776950, LOC107788025, LOC107774740, LOC107831988, LOC107807032, LOC107829364, LOC107765056, LOC107796398, LOC107803794, LOC107815665, LOC107769353, LOC107774047, LOC107779219, LOC107824864, LOC107796095, LOC107831973, LOC107776264, LOC107794022, LOC107794439, LOC107764943, LOC107816639, LOC107813887, LOC107770816,
LOC107814967, LOC107762124, LOC107767525, LOC107782659, LOC107759152, TRNAS-CGA, LOC107775312, LOC107767071, LOC107778955, LOC107763474, LOC107797318, LOC107808841, LOC107805768, LOC107816547, LOC107765850, LOC107811808, LOC107773619, LOC107820220, LOC107828505, LOC107798440, LOC107810557, LOC107811471, LOC107776986, LOC107812382, LOC107826379,
LOC107822139, LOC107831603, LOC107812468, LOC107828915, LOC107817431, LOC107790646, LOC107779233, LOC107773623, LOC107830705, LOC107811726, LOC107798376, LOC107831513, LOC107783044, LOC107800276, LOC107776840, LOC107822857, LOC107796829, LOC107790666, LOC107762713, LOC107828953, LOC107810727, LOC107809900, LOC107791208, LOC107823514, LOC107789291,
LOC107818058, LOC107772165, LOC107829071, LOC107798294, LOC107774546, LOC107798357, LOC107822014, LOC107767099, LOC107769022, LOC107780744, LOC107778785, LOC107772607, LOC107782269, LOC107818941, LOC107829205, LOC107795929, LOC107765174, LOC107819957, LOC107818049, LOC107808418, LOC107827497, LOC107814307, LOC107803153, LOC107772468, LOC107774888,
LOC107803127, LOC107825159, LOC107776465, LOC107805744, LOC107797315, LOC107803208, LOC107826916, LOC107775720, LOC107823164, LOC107767820, LOC107785153, LOC107812445, LOC107815432, LOC107782152, LOC107813300, LOC107813574, LOC107832469, LOC107832718, LOC107775951, LOC107781217, LOC107829676, LOC107781436, LOC107791673, LOC107777404, LOC107778575,
LOC107777997, LOC107805027, LOC107816264, LOC107823589, LOC107778476, LOC107825460, LOC107823245, LOC107806844, LOC107760447, LOC107798611, LOC107764796, LOC107762965, LOC107768874, LOC107773132, LOC107792846, LOC107811783, LOC107769314, LOC107803751, LOC107813893, LOC107792938, LOC107805103, LOC107786298, LOC107807911, LOC107829210, LOC107810796,
LOC107791248, LOC107817131, LOC107828765, LOC107774820, LOC107809864, LOC107815375, LOC107773643, LOC107763982, LOC107799417, LOC107816484, LOC107797911, LOC107809274, LOC107808882, LOC107799933, LOC107769102, LOC107831730, LOC107798420, LOC107813970, LOC107779614, LOC107816076, LOC107793513, LOC107799879, LOC107829270, LOC107804547, LOC107764334,
LOC107804353, LOC107811903, LOC107798078, LOC107798460, LOC107832001, LOC107811939, LOC107789687, LOC107803874, LOC107788254, LOC107792214, LOC107792193, LOC107773101, LOC107789171, LOC107762685, LOC107759177, LOC107790781, LOC107761136, LOC107764797, LOC107809988, orf118, LOC107830759, LOC107777070, LOC107786492, LOC107773377, LOC107766578,
LOC107808231, LOC107784370, LOC107826488, LOC107761530, LOC107771913, LOC107822444, LOC107818281, LOC107813599, LOC107823869, LOC107764554, LOC107800703, LOC107771485, LOC107823946, LOC107786343, LOC107816903, LOC107791470, LOC107821450, LOC107823903, LOC107831038, LOC107789858, LOC107821165, LOC107784885, LOC107765928, LOC107779460, LOC107759914,
LOC107822373, LOC107821712, LOC107829377, LOC107811733, LOC107810253, LOC107824936, LOC107813139, LOC107831927, LOC107821515, LOC107830438, LOC107811871, LOC107777451, psaC, LOC107826432, LOC107781454, LOC107782370, LOC107761775, LOC107813840, LOC107783104, LOC107822315, LOC107760947, LOC107821078, LOC107804975, LOC107768386, LOC107796193,
LOC107761866, LOC107765008, LOC107807981, LOC107828037, LOC107832805, LOC107831956, LOC107759371, LOC107799479, LOC107791535, LOC107783266, LOC107790616, LOC107764768, LOC107759424, LOC107775148, TRNAR-CCU, LOC107764647, LOC107763419, LOC107809295, LOC107820021, LOC107782274, LOC107793306, LOC107808681, LOC107776848, LOC107775686, LOC107779601,
LOC107789558, LOC107803812, LOC107799666, LOC107829590, LOC107776729, LOC107795259, LOC107795124, LOC107813301, LOC107798117, LOC107796070, LOC107768156, LOC107771241, LOC107813782, LOC107828303, LOC107828626, LOC107832168, LOC107809139, LOC107827529, LOC107807576, LOC107795364, LOC107808789, LOC107784669, LOC107819795, LOC107764190, LOC107805769,
LOC107798329, LOC107791116, LOC107785324, LOC107797247, LOC107766359, LOC107829549, LOC107829813, LOC107794551, LOC107793639, LOC107773723, LOC107763221, LOC107792111, LOC107767938, LOC107832462, LOC107809117, LOC107813003, LOC107780772, LOC107775870, LOC107764344, LOC107764100, LOC107829089, LOC107795560, LOC107784188, LOC107762761, TRNAF-GAA,
LOC107810400, psbC, LOC107797028, LOC107815381, LOC107789224, LOC107791442, LOC107824883, LOC107805158, LOC107780930, LOC107783811, LOC107831957, LOC107769932, LOC107789045, LOC107810737, LOC107809197, LOC107764879, LOC107789381, LOC107830397, LOC107817399, LOC107760640, LOC107807646, LOC107790721, LOC107797793, LOC107787985, LOC107798173,
LOC107794634, LOC107785595, LOC107808293, LOC107811165, LOC107783540, LOC107824399, LOC107782104, LOC107806864, LOC107774181, LOC107830450, LOC107762955, LOC107767752, LOC107802588, LOC107818519, LOC107818512, LOC107804783, LOC107776132, LOC107766203, LOC107786953, LOC107784069, LOC107775768, LOC107777312, LOC107767834, LOC107788146, LOC107765069,
LOC107760112, LOC107775491, LOC107766053, LOC107815961, LOC107792980, LOC107821983, LOC107764687, LOC107809266, LOC107820147, LOC107809849, LOC107820384, LOC107828606, LOC107769300, LOC107762670, LOC107800116, LOC107832401, LOC107818551, LOC107814204, LOC107805151, LOC107768240, LOC107780722, LOC107774964, LOC107796919, LOC107781552, LOC107819855,
LOC107820164, LOC107813184, LOC107820942, LOC107799473, LOC107799102, LOC107785983, LOC107787993, LOC107762498, LOC107831055, LOC107817830, LOC107805912, LOC107805451, LOC107831569, LOC107830309, LOC107818214, LOC107791351, LOC107767298, LOC107822772, LOC107786514, LOC107797578, LOC107773949, LOC107759008, LOC107766007, LOC107821920, LOC107786704,
LOC107765283, LOC107802022, LOC107818807, LOC107796430, LOC107830316, LOC107765281, LOC107773934, LOC107780541, LOC107790807, LOC107781099, LOC107813389, LOC107770199, LOC107806886, LOC107775475, LOC107821410, LOC107811230, LOC107830769, LOC107821250, LOC107811773, LOC107778456, LOC107792346, LOC107796693, LOC107792090, LOC107770035, LOC107764646,
LOC107828399, LOC107793266, LOC107799392, LOC107782521, LOC107820120, LOC107771605, LOC107782603, LOC107792801, LOC107782444, LOC107825258, LOC107788439, LOC107823807, LOC107797351, LOC107777755, LOC107779096, LOC107774601, LOC107794399, LOC107813343, LOC107769401, LOC107769181, LOC107782262, LOC107816017, LOC107816233, LOC107827485, LOC107789701,
LOC107785635, LOC107779619, LOC107794991, LOC107780127, LOC107798386, LOC107789739, LOC107805938, LOC107800303, LOC107762315, LOC107821444, LOC107823259, LOC107787544, LOC107812826, LOC107763053, LOC107803094, LOC107779899, LOC107811001, LOC107783180, LOC107771336, LOC107783468, LOC107760054, LOC107796604, LOC107805365, LOC107808550, LOC107784757,
LOC107774398, LOC107790319, LOC107830101, LOC107806460, LOC107781823, LOC107769958, LOC107826283, LOC107822811, LOC107790633, LOC107766596, LOC107821372, LOC107811119, LOC107825936, LOC107799545, LOC107822207, TRNAE-UUC, LOC107829376, LOC107806698, LOC107791748, LOC107799356, LOC107775896, LOC107813944, LOC107772209, LOC107801356, LOC107826927,
LOC107772057, LOC107765975, LOC107799226, LOC107803372, LOC107793081, LOC107822887, LOC107798713, LOC107798625, LOC107791392, LOC107761522, LOC107811516, LOC107791094, LOC107794895, LOC107794871, LOC107801998, NitaCr112, LOC107759380, LOC107765546, LOC107772113, LOC107826318, LOC107779967, LOC107803525, LOC107762963, LOC107822204, LOC107819158,
LOC107767350, LOC107764231, LOC107787581, LOC107759337, LOC107818931, LOC107807500, LOC107803136, LOC107804220, LOC107799773, LOC107773583, LOC107809098, LOC107806997, LOC107830678, LOC107789596, LOC107795288, LOC107762333, LOC107793566, LOC107803423, LOC107800738, LOC107777924, LOC107829362, LOC107829365, LOC107794585, LOC107775555, LOC107829563,
LOC107826265, LOC107826409, LOC107803001, LOC107770139, LOC107816260, LOC107787249, LOC107792493, LOC107792388, LOC107806521, LOC107806419, LOC107809023, LOC107769746, LOC107766794, LOC107824038, LOC107820193, LOC107790079, LOC107772372, LOC107800576, LOC107825231, LOC107832135, LOC107782328, LOC107781833, LOC107822127, LOC107789773, LOC107823388,
LOC107803767, LOC107820961, orf161, LOC107804613, LOC107808799, LOC107826682, LOC107765782, LOC107824405, LOC107764065, LOC107826945, LOC107767809, LOC107806005, TRNAR-ACG, LOC107795579, LOC107773037, LOC107832348, LOC107811958, LOC107828116, LOC107805888, LOC107791298, LOC107776548, LOC107799742, LOC107764125, LOC107775831, LOC107789086,
LOC107802322, LOC107806647, LOC107778323, LOC107777253, LOC107763534, nad7, LOC107832179, LOC107809132, LOC107806620, LOC107820976, LOC107815651, LOC107783776, LOC107797826, LOC107801947, LOC107826551, LOC107775114, LOC107776205, LOC107817760, LOC107823366, LOC107802803, LOC107811654, LOC107788180, LOC107792765, LOC107804319, NitaCr111,
LOC107811555, LOC107794397, LOC107794942, LOC107769864, LOC107794413, LOC107804549, LOC107832261, LOC107791090, LOC107800239, LOC107796653, LOC107810078, LOC107813837, LOC107831855, LOC107824348, LOC107794985, LOC107792266, LOC107789511, LOC107776938, LOC107790210, LOC107774020, LOC107808586, LOC107807062, LOC107775963, LOC107824479, LOC107790521,
LOC107784490, LOC107822028, LOC107784226, LOC107826167, LOC107821668, LOC107798519, LOC107778212, LOC107771141, LOC107772196, LOC107822237, LOC107786867, LOC107788033, LOC107778787, LOC107766194, LOC107787679, LOC107825513, LOC107769486, LOC107829711, LOC107785416, LOC107765750, LOC107765897, LOC107791776, LOC107816019, LOC107769735, LOC107815772,
LOC107800674, LOC107775967, LOC107792043, LOC107766788, LOC107812103, LOC107801056, LOC107781194, LOC107782604, LOC107817393, LOC107768888, LOC107802837, LOC107764859, LOC107786398, LOC107816443, LOC107820681, LOC107759598, LOC107806153, LOC107798550, LOC107804091, LOC107780393, LOC107763592, LOC107788344, LOC107794636, LOC107770475, LOC107811967,
LOC107779285, LOC107799989, LOC107773189, LOC107804993, LOC107800619, LOC107797012, LOC107795246, LOC107792455, LOC107822500, LOC107772051, LOC107814791, LOC107773763, LOC107776314, LOC107800883, LOC107768166, LOC107763329, LOC107770760, LOC107812521, LOC107777653, LOC107826627, LOC107827820, LOC107829081, LOC107789215, LOC107827121, LOC107830263,
LOC107829585, LOC107819068, TRNAV-AAC, LOC107821263, LOC107828516, LOC107826973, LOC107807048, LOC107812548, LOC107824910, LOC107805848, LOC107790145, LOC107824010, LOC107795846, LOC107817089, LOC107788897, LOC107821534, LOC107823502, LOC107805045, LOC107769277, LOC107779417, LOC107767939, LOC107763841, LOC107767064, LOC107776461, LOC107819106,
LOC107767861, LOC107802184, LOC107768666, LOC107817150, LOC107764450, LOC107829014, LOC107774432, LOC107828046, LOC107801293, LOC107782805, LOC107783660, LOC107763937, LOC107795385, LOC107776733, LOC107803169, LOC107802695, LOC107805108, LOC107779073, LOC107815020, LOC107821504, LOC107814121, LOC107807713, LOC107783252, LOC107760648, LOC107790463,
LOC107780876, LOC107759489, LOC107826698, LOC107823150, LOC107796366, LOC107768547, LOC107817370, LOC107789738, LOC107830685, LOC107794327, LOC107799180, LOC107795020, LOC107805796, LOC107810867, LOC107783446, LOC107798194, LOC107819861, LOC107782700, LOC107812905, LOC107817692, LOC107808457, LOC107806189, LOC107788950, LOC107778995, LOC107787358,
LOC107794265, LOC107791304, LOC107761573, LOC107819394, LOC107789924, LOC107786868, LOC107812667, LOC107806592, LOC107779624, LOC107768701, LOC107806054, LOC107767504, LOC107790068, LOC107762875, LOC107782644, LOC107795676, LOC107806668, LOC107780140, LOC107826212, LOC107790271, LOC107811525, LOC107805266, LOC107770525, LOC107809111, LOC107794342,
LOC107791249, LOC107780888, LOC107803135, LOC107802858, LOC107806099, LOC107830190, TRNAE-CUC, LOC107825622, LOC107789214, LOC107765068, NitaCp092, LOC107813644, LOC107816567, LOC107816548, LOC107769544, LOC107819150, LOC107804664, LOC107782786, LOC107799071, LOC107818452, LOC107830400, LOC107778635, LOC107808393, LOC107792277, LOC107758998,
LOC107819142, LOC107812216, LOC107812943, LOC107770235, LOC107796749, LOC107777974, LOC107791074, LOC107772208, LOC107783166, LOC107760825, LOC107820085, LOC107800355, LOC107763228, LOC107805340, LOC107808350, LOC107768531, LOC107820595, LOC107781674, LOC107765229, LOC107781613, LOC107812089, LOC107763535, LOC107805277, LOC107808182, LOC107784486,
LOC107796694, LOC107816316, LOC107824893, LOC107816362, LOC107806907, LOC107815916, LOC107771047, LOC107777365, LOC107817753, LOC107813234, LOC107810019, LOC107829237, LOC107810614

Regulon: LOC107788512 targets
